A pathway in Danio rerio.


Also drawn, without a connecting line: TP53I3; dre-mir-34a (mir34a); aurka; CDC25C; sco2; CABZ01067150.2; cdc25b; slc2a1b; gpx9; YWHAB-208; gadd45aa; MIR34C; tnfrsf1b; fuca1.2; gls2b; cdk2; SFN; ccne1; faslg; TIGAR; CABZ01055347.1 (LOC100333227); btg2; zmat3; TP53AIP1; tnfb; apaf1; acad11; ptenb; traf4a; baxa (LOC100004321); ccng1; rprma; perp; adora2b; tp53inp1; aldh4a1; dram1; PMAIP1; FAS; PIDD1; cdkn1a; SMR3B; siva1; BBC3; PML; serpine1; e2f7; sat1a.1; slc7a11; LIF; nanog; notch1b; dre-mir-145 (mir145); SERPINB5; ddb2; msh2; polh; xrcc5; bivm; polk; mgmt; fancc; adgrb1b; ICAM1; ccl35.1; rrm2b; mlh1; xpc; cxcl32b.1; thbs1b; ddit4; pcna; isg15; ncf2

Genes and proteins (84): rptor, mir34a, akt1s1, e2f7, prkaa2, apaf1, mtor, cdk2, faslg, pcna, tp53i3, aurka, sco2, prkag3b, ddit4, mlst8, tnfrsf1b, prkaa1, prkag2b, tnfb, cdc25b, deptor, ccne1, prkag1, CABZ01067150.2, mir34c, LOC100004321, fas, pmaip1, traf4a, perp, pidd1, bbc3, siva1, btg2, ccng1, cdkn1a, gadd45aa, mir34b, rprma, zmat3, serpine1, ddb2, bivm, fancc, xrcc5, mgmt, mlh1, msh2, polh, polk, rrm2b, xpc, sat1a.1, slc7a11, gls2b, mir200c, mir145, nanog, notch1b, acad11, adora2b, aldh4a1, LOC100333227, dram1, fuca1.2, slc2a1b, gpx9, prkab1b, CABZ01083448.1, ptenb, sesn1, sesn2, tp53inp1, ulk1b, ulk2, adgrb1b, cxcl32b.1, irf5, irf9, isg15, ccl35.1, ncf2, thbs1b

This is the pathway: p53 transcriptional gene network
Danio rerio pathway, WikiPathways WP4963
This pathway was inferred from Homo sapiens pathway WP4963.gpml (WP4963_r134604) with a 81.0% conversion rate.
Classified as: p53 signaling pathway

The mechanisms underlying p53 tumor-suppressor function as gleaned from mouse models of genetic disruption to p53, its regulators and its targets (Kaiser 2017).

Linked pathways: p53 transcriptional regulation; Apoptosis; Autophagy; Cell cycle arrest; Senescence; DNA repair; Ferroptosis; Metabolism; Stem cell function; TME; Invasion / metastasis
Diagram labels: AMPK; mTORC1
Notes on components:
- tp53inp1: mouse ortholog: Trp53inp1
References:
- Levine AJ (2020) p53: 800million years of evolutionand 40 years of discovery. Nat Rev Cancer. PMID 32404993
- Hernández Borrero LJ et al. (2021) Tumor suppressor p53: Biology, signaling pathways, and therapeutic targeting. Biochim Biophys Acta Rev Cancer. PMID 33932560
- Kaiser AM et al. (2018) Deconstructing networks of p53-mediated tumor suppression in vivo. Cell Death Differ. PMID 29099489